Choline degradation in Clostridium carboxidivorans P7

Class: Amine and polyamine metabolism. Proteins placed by automatic annotation (unreviewed entries).

Member: choline trimethylamine-lyase (EC 4.3.99.4). Genes: cutC (CcarbDRAFT_0414, C6PNP7)
  choline = trimethylamine + acetaldehyde [RHEA:35095]
Member. Genes: cutD (CcarbDRAFT_0415, C6PNP8)
  glycyl-[protein] + reduced [flavodoxin] + S-adenosyl-L-methionine = glycin-2-yl radical-[protein] + semiquinone [flavodoxin] + 5'-deoxyadenosine + L-methionine + H(+) [RHEA:61976]
